MapMan bin: RNA biosynthesis > RNA polymerase II-dependent transcription > transcription initiation > SNAP snRNA transcription factor complex > component SNAPC4
Species: Citrus clementina
Database: MapMan bin assignment (PLAZA 5.0)
Identifier: 15.3.3.7.3
Parent bin: RNA biosynthesis > RNA polymerase II-dependent transcription > transcription initiation > SNAP snRNA transcription factor complex

Genes assigned to this bin (1):
- LOC18056134 (myb-like protein L)
